pyrimidine deoxyribonucleotide phosphorylation

Organism: Volvox carteri
Source: VcarteriCyc enzyme list, placed on PMN pathways by enzyme name (computationally predicted pathway/genome database)

Identifier: PWY-7197
Pathway class: Metabolic Clusters; Pyrimidine Nucleotide Salvage
Part of: superpathway of pyrimidine deoxyribonucleoside salvage
Evidence in the reference record: experimental

Summary (from the reference record of this pathway):
General Background Deoxyribonucleotides are synthesised de novo at the diphosphate level through reduction of the 2’-hydroxyl group of the corresponding ribonucleotides (see pyrimidine deoxyribonucleotides de novo biosynthesis I). This reduction is mediated by the key enzyme ribonucleoside-diphosphate reductase. The de novo synthesis of ribonucleotides is very expensive, and organisms have adapted to salvage potential precursors from their environment. Since nucleotides can not be imported into the cell due to the negative charge of the phosphate groups, salvage is limited to free bases and nucleosides. Salvage is very important for many types of organisms and cells. It has been shown that in quiescent or terminally differentiated mammalian cells, resting in the G0 phase, ribonucleotide reductase is not produced due to a block during transcription and the cells rely on salvage for deoxyribonucleotides for DNA repair [PMID 3044582, 1696835]. Similarly, the salvage pathway is the sole provider of deoxyribonucleotides to be used in DNA repair or mitochondrial DNA replication in G1 cells. Studies with the plant Arabidopsis thaliana showed that uracil salvage is necessary for early development [PMID 19563437] and that uridine salvage plays a crucial role in photoassimilate allocation and partioning [PMID 21828290]. The deoxyribonucleosides enter through the cell membrane by facilitated diffusion via a low affinity, high capacity, non-concentrative nucleoside carrier protein with a wide specificity, possessed by almost all animal cells [PMID 3048401]. The next step in the salvage pathway is the phosphorylation of the nucleosides to monophosphates. Once phosphorylation occurs, the nucleotides are trapped intracellularly due to their negative charge. About This Pathway As shown in the pathway pyrimidine deoxyribonucleosides salvage, the deoxyribonucleosides are imported into the cell and phosphorylated by deoxyribonucleoside kinases at the 5' position. The monophosphates are then phosphorylated further to form the triphosphates that are required for DNA synthesis, as described in this pathway. dTMP is phosphorylated to the diphosphate form by a specific dTMP kinase (EC 2.7.4.9), while dCMP is phosphorylated in eukaryotes by the bifunctional UMP/CMP kinase (EC 2.7.4.14) and in prokaryotes by a dedicated (d)CMP kinase (EC 2.7.4.25). Both diphosphates, dUDP and dCDP, are phosphorylated to the triphosphate forms by the broad-substrate range nucleoside-diphosphate kinase (EC 2.7.4.6).

Reactions in order:
1. ATP + dCMP => ADP + dCDP (EC 2.7.4.25, 2.7.4.14, 2.7.4.13; RXN-7913)
   enzyme: dCMP kinase, encoded by Vocar.0001s1321
2. ATP + dCDP => ADP + dCTP (EC 2.7.4.6; DCDPKIN-RXN)
   no enzyme is linked to this step in the database
3. ATP + dTMP => ADP + dTDP (EC 2.7.4.12, 2.7.4.13, 2.7.4.9; DTMPKI-RXN)
   enzyme: dTMP kinase, encoded by Vocar.0035s0133, Vocar.0035s0134
4. ATP + dTDP => ADP + dTTP (EC 2.7.4.6; DTDPKIN-RXN)
   no enzyme is linked to this step in the database

Genes (3): Vocar.0001s1321, Vocar.0035s0133, Vocar.0035s0134
